# Protein modification > phosphorylation > AGC protein kinase superfamily > protein kinase (PDK)

Organism: Arabidopsis thaliana
Source: MapMan bin assignment (MapMan store resource 532)

Genes assigned to this bin (2):
- AT3G10540 (3-phosphoinositide-dependent protein kinase)
- PDK1 (3'-phosphoinositide-dependent protein kinase 1)

Identifier: 18.4.6.2
Parent bin: Protein modification > phosphorylation > AGC protein kinase superfamily
